Pathway: Sulfur metabolism - Shigella flexneri NCTC1 (serotype 2a)
KEGG pathway sft00920
Organism: Shigella flexneri NCTC1 (serotype 2a) (Prokaryotes > Bacteria > Enterobacteria > Shigella)
Projected from a reference pathway through KEGG orthologs, so not all of it need apply to this organism.
Class: Metabolism > Energy metabolism

## Assimilatory sulfate reduction, sulfate => H2S (module M00176, complete in this genome)
1. Sulfate <=> Adenylyl sulfate. ATP + Sulfate <=> Diphosphate + Adenylyl sulfate (R00529, EC 2.7.7.4). Catalysed by sulfate adenylyltransferase subunit 1: cysN (NCTC1_03052); sulfate adenylyltransferase subunit 2: cysD (NCTC1_03053).
2. Adenylyl sulfate => 3'-Phosphoadenylyl sulfate. ATP + Adenylyl sulfate <=> ADP + 3'-Phosphoadenylyl sulfate (R00509, EC 2.7.1.25). Catalysed by adenylylsulfate kinase: cysC (NCTC1_03051).
3. 3'-Phosphoadenylyl sulfate => Sulfite. Thioredoxin + 3'-Phosphoadenylyl sulfate <=> Thioredoxin disulfide + Sulfite + Adenosine 3',5'-bisphosphate (R02021, EC 1.8.4.8). Catalysed by phosphoadenosine phosphosulfate reductase: cysH (NCTC1_03057).
4. Sulfite <=> Hydrogen sulfide. Hydrogen sulfide + 3 NADP+ + 3 H2O <=> Sulfite + 3 NADPH + 3 H+ (R00858, EC 1.8.1.2). Catalysed by sulfite reductase (NADPH) flavoprotein alpha-component: cysJ (NCTC1_03059); sulfite reductase (NADPH) hemoprotein beta-component: cysI (NCTC1_03058).

## Cysteine biosynthesis, serine => cysteine (module M00021, complete in this genome)
1. L-Serine => O-Acetyl-L-serine. L-Serine + Acetyl-CoA <=> O-Acetyl-L-serine + CoA (R00586, EC 2.3.1.30). Catalysed by serine O-acetyltransferase: cysE_2 (NCTC1_03942).
2. O-Acetyl-L-serine + Hydrogen sulfide => L-Cysteine. O-Acetyl-L-serine + Hydrogen sulfide <=> L-Cysteine + Acetate (R00897, EC 2.5.1.47). Catalysed by cysteine synthase: cysK (NCTC1_02714).

## Further reactions
3'-Phosphoadenylyl sulfate => Adenylyl sulfate. 3'-Phosphoadenylyl sulfate + H2O <=> Adenylyl sulfate + Orthophosphate (R00508, EC 3.1.3.7). Catalysed by 3'(2'), 5'-bisphosphate nucleotidase: cysQ (NCTC1_04641).
O-Succinyl-L-homoserine + Hydrogen sulfide => Succinate + L-Homocysteine. O-Succinyl-L-homoserine + Hydrogen sulfide <=> L-Homocysteine + Succinate (R01288, EC 2.5.1.48). Catalysed by cystathionine gamma-synthase: metB (NCTC1_04347).
Dimethyl sulfoxide => Dimethyl sulfide. Dimethyl sulfide + Menaquinone + H2O <=> Dimethyl sulfoxide + Menaquinol (R09501, EC 1.8.5.3). Catalysed by anaerobic dimethyl sulfoxide reductase subunit A: dmsA_2 (NCTC1_00856); anaerobic dimethyl sulfoxide reductase subunit B: dmsB_2_1 (NCTC1_00857); anaerobic dimethyl sulfoxide reductase subunit C: dmsC (NCTC1_00858).
Thiosulfate => Sulfite. Thiosulfate + Cyanide ion <=> Sulfite + Thiocyanate (R01931, EC 2.8.1.1). Catalysed by thiosulfate sulfurtransferase: glpE (NCTC1_03728).
Thiosulfate <=> Hydrogen sulfide + Sulfite. Thiosulfate + Menaquinol <=> Sulfite + Hydrogen sulfide + Menaquinone (R10149, EC 1.8.5.5). Catalysed by thiosulfate reductase cytochrome b subunit: NCTC1_01842.
L-Homoserine => O-Succinyl-L-homoserine. Succinyl-CoA + L-Homoserine <=> CoA + O-Succinyl-L-homoserine (R01777, EC 2.3.1.46). Catalysed by homoserine O-succinyltransferase/O-acetyltransferase: metA (NCTC1_04431).
Taurine => Sulfite. Taurine + 2-Oxoglutarate + Oxygen <=> Sulfite + Aminoacetaldehyde + Succinate + CO2 (R05320, EC 1.14.11.17). Catalysed by taurine dioxygenase: tauD (NCTC1_00263).
Alkanesulfonate => Sulfite. Alkanesulfonate + Reduced FMN + Oxygen <=> Aldehyde + FMN + Sulfite + H2O (R07210, EC 1.14.14.5). Catalysed by FMN reductase: ssuE (NCTC1_00974); alkanesulfonate monooxygenase: ssuD (NCTC1_00972).
Methanesulfonic acid => Sulfite. Methanesulfonic acid + Reduced FMN + Oxygen <=> FMN + Sulfite + H2O + Formaldehyde (R10206, EC 1.14.14.34, 1.14.14.5). Catalysed by FMN reductase: ssuE; alkanesulfonate monooxygenase: ssuD.

## Other genes on the map
cysP (NCTC1_02726): thiosulfate transporter subunit,Thiosulfate-binding protein precursor,thiosulfate transporter subunit,ABC-type sulfate transport system, periplasmic component,sulfate ABC transporter, sulfate-binding protein,Bacterial extracellular solute-binding protein [K02048]
sbp (NCTC1_04325): sulfate transporter subunit,Sulfate starvation-induced protein 2,sulfate transporter subunit,ABC-type sulfate transport system, periplasmic component,sulfate ABC transporter, sulfate-binding protein,Bacterial extracellular solute-binding protein [K23163]
cysT (NCTC1_02725): sulfate/thiosulfate transporter subunit,Sulfate transport system permease protein CysW,sulfate/thiosulfate transporter subunit,ABC-type sulfate transport system, permease component,sulfate ABC transporter, permease protein,Binding-protein-dependent transport system inner membrane component [K02046]
cysW (NCTC1_02724): sulfate/thiosulfate transporter permease subunit,Sulfate transport system permease protein CysW,sulfate/thiosulfate transporter permease subunit,ABC-type sulfate transport system, permease component,sulfate ABC transporter, permease protein,Binding-protein-dependent transport system inner membrane component [K02047]
cysA (NCTC1_02723): sulfate/thiosulfate transporter subunit,Sulfate/thiosulfate import ATP-binding protein CysA,sulfate/thiosulfate transporter subunit,ABC-type spermidine/putrescine transport systems, ATPase components,sulfate ABC transporter, ATP-binding protein,ABC transporter [K02045; EC 7.3.2.3]
tauA (NCTC1_00266): taurine transporter substrate binding subunit,Sulfate starvation-induced protein 1,taurine transporter substrate binding subunit,ABC-type taurine transport system, periplasmic component,taurine ABC transporter, periplasmic binding protein,Substrate binding domain of ABC-type glycine betaine transport system [K15551]
tauC (NCTC1_00264): taurine transporter subunit,Putative aliphatic sulfonates transport permease protein ssuC,taurine transporter subunit,ABC-type anion transport system, duplicated permease component,nitrate ABC transporter, permease protein,Binding-protein-dependent transport system inner membrane component [K15552]
tauB (NCTC1_00265): taurine transporter ATP-binding subunit,Bicarbonate transport ATP-binding protein CmpD,taurine transporter ATP-binding subunit,ABC-type spermidine/putrescine transport systems, ATPase components,nitrate ABC transporter, ATP-binding proteins C and D,ABC transporter [K10831; EC 7.6.2.7]
ssuA (NCTC1_00973): alkanesulfonate transporter substrate-binding subunit,Putative aliphatic sulfonates-binding protein precursor,alkanesulfonate transporter substrate-binding subunit,ABC-type taurine transport system, periplasmic component,ABC transporter, substrate-binding protein, aliphatic sulfonates family,NMT1/THI5 like [K15553]
ssuC_1 (NCTC1_00968): alkanesulfonate transporter permease,Putative aliphatic sulfonates transport permease protein ssuC,alkanesulfonate transporter permease subunit,ABC-type anion transport system, duplicated permease component,nitrate ABC transporter, permease protein,Binding-protein-dependent transport system inner membrane component [K15554]
ssuB (NCTC1_00967): Aliphatic sulfonates import ATP-binding protein ssuB,Aliphatic sulfonates import ATP-binding protein SsuB,aliphatic sulfonates transport ATP-binding subunit,ABC-type spermidine/putrescine transport systems, ATPase components,putative 2-aminoethylphosphonate ABC transporter, ATP-binding protein,ABC transporter [K15555; EC 7.6.2.14]

## Modules complete in this genome
Cysteine biosynthesis, serine => cysteine (M00021)
Assimilatory sulfate reduction, sulfate => H2S (M00176)
